Phosphatidylethanolamine biosynthesis in Ramlibacter humi

Class: Phospholipid metabolism. Proteins placed by automatic annotation (unreviewed entries).

Sub-pathway: phosphatidylethanolamine from CDP-diacylglycerol
Step 2 of 2: phosphatidylserine decarboxylase (EC 4.1.1.65). Genes: psd (EZ216_08060, A0A4Z0BYL3)
  a 1,2-diacyl-sn-glycero-3-phospho-L-serine + H(+) = a 1,2-diacyl-sn-glycero-3-phosphoethanolamine + CO2 [RHEA:20828]
